MapMan bin: RNA biosynthesis > transcriptional regulation > transcription factor (EIL)
Species: Elaeis guineensis
Database: MapMan bin assignment (PLAZA 5.0)
Identifier: 15.5.11
Parent bin: RNA biosynthesis > transcriptional regulation

Genes assigned to this bin (2):
- p5.00_sc00167_p0058
- p5.00_sc00008_p0317
